A KEGG organism pathway
Organism: Tardiphaga sp. 709 (Prokaryotes > Bacteria > Alphaproteobacteria > Tardiphaga)
Derived from the reference map by orthology, which does not show that the pathway is active here.
Only part of this genome's gene assignments is listed here.

Reaction sequence 1 (genes listed for only part of it):
Step 1: Pantothenate => D-4'-Phosphopantothenate. ATP + Pantothenate <=> ADP + D-4'-Phosphopantothenate (R03018, EC 2.7.1.33). Catalysed by type I pantothenate kinase: coaA (RSO67_17835).
Step 2: D-4'-Phosphopantothenate => (R)-4'-Phosphopantothenoyl-L-cysteine. Reaction R04230 or R04231.
Step 3: (R)-4'-Phosphopantothenoyl-L-cysteine => Pantetheine 4'-phosphate. Reaction R03269.
Step 4: Pantetheine 4'-phosphate <=> Dephospho-CoA. ATP + Pantetheine 4'-phosphate <=> Diphosphate + Dephospho-CoA (R03035, EC 2.7.7.3). Catalysed by pantetheine-phosphate adenylyltransferase: coaD (RSO67_00905).
Step 5: Dephospho-CoA => CoA. ATP + Dephospho-CoA <=> ADP + CoA (R00130, EC 2.7.1.24). Catalysed by dephospho-CoA kinase: coaE (RSO67_17760).

Reaction sequence 2 (genes listed for only part of it):
Step 1: 3-Methyl-2-oxobutanoic acid => 2-Dehydropantoate. 5,10-Methylenetetrahydrofolate + 3-Methyl-2-oxobutanoic acid + H2O <=> Tetrahydrofolate + 2-Dehydropantoate (R01226, EC 2.1.2.11). Catalysed by 3-methyl-2-oxobutanoate hydroxymethyltransferase: panB (RSO67_04365).
Step 2: 2-Dehydropantoate <=> (R)-Pantoate. Reaction R02472.
Step 3: New starting compound: Spermine => 3-Aminopropanal. Reaction R09076.
Step 4: 3-Aminopropanal => beta-Alanine. 3-Aminopropanal + NAD+ + H2O <=> beta-Alanine + NADH + H+ (R00904, EC 1.2.1.3). Catalysed by aldehyde dehydrogenase (NAD+): RSO67_25355, RSO67_25720.
Step 5: (R)-Pantoate + beta-Alanine => Pantothenate. ATP + (R)-Pantoate + beta-Alanine <=> AMP + Diphosphate + Pantothenate (R02473, EC 6.3.2.1). Catalysed by pantoate--beta-alanine ligase: panC (RSO67_05390).

Further reactions:
Pantetheine 4'-phosphate <=> Dephospho-CoA. Dephospho-CoA + H2O <=> Pantetheine 4'-phosphate + AMP (R03036, EC 3.6.1.9). Catalysed by nucleoside triphosphate diphosphatase: mazG (RSO67_01540).
CoA + Apo-[acyl-carrier protein] => Acyl-carrier protein + Adenosine 3',5'-bisphosphate. CoA + Apo-[acyl-carrier protein] <=> Adenosine 3',5'-bisphosphate + Acyl-carrier protein (R01625, EC 2.7.8.7). Catalysed by holo-[acyl-carrier protein] synthase: acpS (RSO67_04945).
Pyruvate => (S)-2-Acetolactate. (S)-2-Acetolactate + CO2 <=> 2 Pyruvate (R00226, EC 2.2.1.6). Catalysed by acetolactate synthase I/II/III large subunit: RSO67_16415; acetolactate synthase I/III small subunit: ilvN (RSO67_27150).
(S)-2-Acetolactate => (R)-2,3-Dihydroxy-3-methylbutanoate. (R)-2,3-Dihydroxy-3-methylbutanoate + NADP+ <=> (S)-2-Acetolactate + NADPH + H+ (R04439, EC 1.1.1.86). Catalysed by ketol-acid reductoisomerase: ilvC (RSO67_27165).
(R)-2,3-Dihydroxy-3-methylbutanoate => 3-Methyl-2-oxobutanoic acid. (R)-2,3-Dihydroxy-3-methylbutanoate <=> 3-Methyl-2-oxobutanoic acid + H2O (R04441, EC 4.2.1.9). Catalysed by dihydroxy-acid dehydratase: ilvD (RSO67_15750).
5,6-Dihydrouracil => 3-Ureidopropionate. 5,6-Dihydrouracil + H2O <=> 3-Ureidopropionate (R02269, EC 3.5.2.2). Catalysed by dihydropyrimidinase: hydA (RSO67_25130), hydA (RSO67_25330).
3-Ureidopropionate => beta-Alanine. 3-Ureidopropionate + H2O <=> beta-Alanine + CO2 + Ammonia (R00905, EC 3.5.1.6). Catalysed by beta-ureidopropionase / N-carbamoyl-L-amino-acid hydrolase: RSO67_22375.
Pantetheine => Pantetheine 4'-phosphate. ATP + Pantetheine <=> ADP + Pantetheine 4'-phosphate (R02971, EC 2.7.1.33). Catalysed by type I pantothenate kinase: coaA.
N-((R)-Pantothenoyl)-L-cysteine => (R)-4'-Phosphopantothenoyl-L-cysteine. ATP + N-((R)-Pantothenoyl)-L-cysteine <=> ADP + (R)-4'-Phosphopantothenoyl-L-cysteine (R04391, EC 2.7.1.33). Catalysed by type I pantothenate kinase: coaA.

Name of this pathway: Pantothenate and CoA biosynthesis - Tardiphaga sp. 709
KEGG pathway tard00770
Class: Metabolism > Metabolism of cofactors and vitamins

Modules complete in this genome:
Valine/isoleucine biosynthesis, pyruvate => valine / 2-oxobutanoate => isoleucine (M00019)
Coenzyme A biosynthesis, pantothenate => CoA (M00120)
